EMBL GEMs Desulfococcus oleovorans Hxd3: Fructose and mannose metabolism
Organism: Desulfococcus oleovorans Hxd3
3 reactions and 2 genes.
The model file names no subsystems; reactions are grouped by the subsystem or pathway that their identifiers have in BiGG, VMH, KEGG or MetaCyc, so a group may be only a fragment of its pathway.

- D-Fructose 1-phosphate <-> Dihydroxyacetone phosphate + D-Glyceraldehyde in the cytosol. D Fructose 1 phosphate D glyceraldehyde 3 phosphate lyase (EC 4.1.2.13), encoded by WP_012176600.1.
- GTP + H+ + D-Mannose 1-phosphate -> GDP-D-mannose + Diphosphate in the cytosol. Mannose 1 phosphate guanylyltransferase (EC 2.7.7.13), encoded by WP_012175408.1.
- NAD+ + D-Sorbitol -> D-Fructose + H+ + NADH in the cytosol. D sorbitol dehydrogenase  D fructose producing (EC 1.1.1.15), no gene assigned.